A KEGG organism pathway
Organism: Plautia stali symbiont (Prokaryotes > Bacteria > Enterobacteria > unclassified Enterobacteriaceae)
The steps and any description are KEGG's general ones. This genome's genes are matched to them by orthology.
Only part of this genome's gene assignments is listed here.

[Reactions]
  5-Oxopentanoate <=> Glutarate. 5-Oxopentanoate + NAD+ + H2O <=> Glutarate + NADH + H+ (R02401, EC 1.2.1.20). Catalysed by succinate-semialdehyde dehydrogenase / glutarate-semialdehyde dehydrogenase: E05_11330, gabd3 (E05_29550), gabD (E05_42590).
  2-Oxoadipate => (R)-2-Hydroxyglutarate. 2-Oxoadipate + Oxygen <=> (R)-2-Hydroxyglutarate + CO2 (R13011, EC 1.13.11.93). Catalysed by 2-oxoadipate dioxygenase/decarboxylase: E05_16790.
  (R)-2-Hydroxyglutarate <=> 2-Oxoglutarate (R13036, EC 1.1.-.-). Catalysed by (R)-2-hydroxyglutarate dehydrogenase: E05_12480.
  [Dihydrolipoyllysine-residue succinyltransferase] S-glutaryldihydrolipoyllysine => Glutaryl-CoA. Glutaryl-CoA + Enzyme N6-(dihydrolipoyl)lysine <=> CoA + [Dihydrolipoyllysine-residue succinyltransferase] S-glutaryldihydrolipoyllysine (R02571, EC 2.3.1.61). Catalysed by 2-oxoglutarate dehydrogenase E2 component (dihydrolipoamide succinyltransferase): E05_08200.
  Enzyme N6-(dihydrolipoyl)lysine => Enzyme N6-(lipoyl)lysine. Enzyme N6-(dihydrolipoyl)lysine + NAD+ <=> Enzyme N6-(lipoyl)lysine + NADH + H+ (R07618, EC 1.8.1.4). Catalysed by dihydrolipoyl dehydrogenase: E05_02360.
  L-Lysine => Cadaverine. L-Lysine <=> Cadaverine + CO2 (R00462, EC 4.1.1.18). Catalysed by lysine decarboxylase: E05_03420.

This pathway is Lysine degradation - Plautia stali symbiont.
KEGG pathway psts00310
Class: Metabolism > Amino acid metabolism
